# LOC106299014 targets (part 2 of 3)

Organism: Brassica oleracea
Source: PlantRegMap

Genes with the motif in their promoter, continued:
LOC106310066, LOC106307993, LOC106301389, LOC106330984, LOC106315848, LOC106324822, LOC106320842, LOC106343120, LOC106292487, LOC106316116, LOC106318397, LOC106318175, LOC106306555, LOC106299318, LOC106331129, LOC106315123, LOC106297997, LOC106324257, LOC106340068, LOC106319397, LOC106332248, LOC106314315, LOC106305724, LOC106320783, LOC106332915,
LOC106313590, LOC106292528, LOC106315803, LOC106298045, LOC106301148, LOC106332690, LOC106308932, LOC106306249, LOC106318156, LOC106304698, LOC106293003, LOC106334540, LOC106327365, LOC106316560, LOC106343098, LOC106344922, LOC106327210, LOC106331393, LOC106336655, LOC106303859, LOC106324723, LOC106335396, LOC106305626, LOC106309802, LOC106310805,
LOC106336303, LOC106318245, LOC106329436, LOC106344932, LOC106294062, LOC106313917, LOC106323917, LOC106303145, LOC106297297, LOC106308514, LOC106333272, LOC106321189, LOC106329551, LOC106324460, LOC106340824, LOC106329481, LOC106318452, LOC106294104, LOC106342015, LOC106327761, LOC106315608, LOC106317716, LOC106334910, LOC106338750, LOC106296442,
LOC106324226, LOC106340543, LOC106294615, LOC106316088, LOC106323232, LOC106306785, LOC106307571, LOC106343733, LOC106308933, LOC106315373, LOC106323649, LOC106302278, LOC106316618, LOC106293110, LOC106294352, LOC106307582, LOC106342319, LOC106325222, LOC106331547, LOC106341502, LOC106343427, LOC106310399, LOC106293046, LOC106294237, LOC106331327,
LOC106333884, LOC106308492, TRNAS-UGA, LOC106299135, LOC106312702, LOC106300882, LOC106299653, LOC106339793, LOC106338949, LOC106310185, LOC106301344, LOC106329735, LOC106315769, LOC106326972, LOC106312155, LOC106302961, LOC106322231, LOC106307063, LOC106317210, LOC106304035, LOC106294662, LOC106313560, LOC106326338, LOC106328900, LOC106326768,
LOC106306509, LOC106326037, LOC106299415, LOC106322473, LOC106345041, LOC106297908, LOC106311277, LOC106310168, LOC106292596, LOC106326650, LOC106335067, LOC106326938, LOC106303636, LOC106310420, LOC106337901, LOC106296856, LOC106343839, LOC106341904, LOC106302083, LOC106294587, LOC106325902, LOC106294765, LOC106332146, LOC106315406, LOC106311234,
LOC106343543, LOC106331152, LOC106321626, LOC106343007, LOC106324075, LOC106305776, LOC106343052, LOC106299163, LOC106317621, LOC106323974, LOC106308020, LOC106321181, LOC106326459, LOC106332978, LOC106312318, LOC106328841, LOC106340496, LOC106339233, LOC106334811, LOC106321712, LOC106300544, LOC106342003, LOC106337955, LOC106314281, LOC106312579,
LOC106338670, LOC106303574, LOC106294784, LOC106316966, LOC106306673, LOC106296972, LOC106322705, LOC106302946, LOC106324557, LOC106327564, LOC106317890, LOC106313448, LOC106343463, LOC106309237, LOC106314764, LOC106313426, LOC106319523, LOC106343326, LOC106304780, LOC106336140, LOC106320037, LOC106309162, LOC106316427, LOC106341988, LOC106313083,
LOC106335109, LOC106301539, LOC106338742, LOC106340702, LOC106300106, LOC106292776, LOC106333919, LOC106306425, LOC106312191, LOC106318631, LOC106317483, LOC106293810, LOC106305314, LOC106318313, LOC106306993, LOC106293186, LOC106337947, LOC106319443, LOC106323873, LOC106301656, LOC106315585, LOC106296394, LOC106296435, LOC106337054, LOC106307410,
LOC106309852, LOC106312852, LOC106305979, LOC106326369, LOC106302914, LOC106344662, LOC106297315, LOC106302819, LOC106340739, LOC106294283, LOC106340959, LOC106338777, LOC106302719, LOC106294620, LOC106311445, LOC106335865, LOC106297396, LOC106320727, LOC106308420, LOC106315748, LOC106318955, LOC106328008, LOC106312201, LOC106320488, LOC106319229,
LOC106330753, LOC106312357, LOC106308613, LOC106294437, LOC106329861, LOC106332004, LOC106329452, LOC106328162, LOC106340587, LOC106337324, LOC106338573, LOC106328991, LOC106306510, LOC106310916, LOC106322180, LOC106308911, LOC106322710, LOC106327762, LOC106318320, LOC106343166, LOC106343485, LOC106315963, LOC106294753, LOC106339886, LOC106324671,
LOC106301613, LOC106344568, LOC106325645, LOC106336600, LOC106319619, LOC106338396, LOC106341252, LOC106326774, LOC106295128, LOC106307759, LOC106344225, LOC106315813, LOC106341810, LOC106341707, LOC106307987, LOC106309669, LOC106295246, LOC106325726, LOC106336830, LOC106313681, LOC106304689, LOC106322354, LOC106300540, LOC106308554, LOC106339394,
LOC106323997, LOC106327075, LOC106332776, LOC106298841, LOC106299914, LOC106312110, LOC106333995, LOC106310595, LOC106301467, LOC106297057, LOC106305828, LOC106322679, LOC106326218, LOC106330191, LOC106315318, LOC106323491, LOC106295129, LOC106317087, LOC106308346, LOC106295665, LOC106313064, LOC106292964, TRNAC-GCA, LOC106328436, LOC106303921,
LOC106303875, LOC106308246, LOC106319312, LOC106329360, LOC106327341, LOC106344726, LOC106311740, LOC106321456, LOC106322133, LOC106308122, LOC106295123, LOC106322197, LOC106328693, LOC106342587, LOC106308424, LOC106344139, LOC106333744, LOC106292478, LOC106321220, LOC106305723, LOC106328380, LOC106304063, LOC106311702, LOC106342029, LOC106304821,
LOC106319538, LOC106330093, LOC106335008, LOC106320987, LOC106327292, LOC106331536, LOC106334895, LOC106332084, LOC106310925, LOC106331595, LOC106305162, LOC106314075, LOC106339192, LOC106331029, LOC106321144, LOC106310169, LOC106334212, LOC106332200, LOC106325368, LOC106317845, LOC106302443, LOC106301740, LOC106313508, LOC106333330, LOC106342814,
LOC106313738, LOC106297349, LOC106307732, LOC106324333, LOC106314711, LOC106342104, LOC106337612, LOC106330590, LOC106332664, LOC106319542, LOC106301114, LOC106338595, LOC106340636, LOC106335497, LOC106341098, LOC106339658, LOC106302525, LOC106318558, LOC106329787, LOC106296556, LOC106292190, LOC106338109, LOC106313162, LOC106306953, LOC106325037,
LOC106295875, LOC106311926, LOC106293654, LOC106297717, LOC106308352, LOC106334249, LOC106303261, LOC106311994, LOC106315092, LOC106318150, LOC106299453, LOC106334452, LOC106297474, LOC106295234, LOC106319143, LOC106314994, LOC106320188, LOC106323067, LOC106327015, LOC106318994, LOC106336453, LOC106328376, LOC106328402, LOC106302809, LOC106329860,
LOC106311485, LOC106338273, LOC106292468, LOC106295147, LOC106295357, LOC106307454, LOC106310640, LOC106334460, LOC106303059, LOC106309170, LOC106312152, LOC106312203, LOC106324742, LOC106342413, LOC106311162, LOC106316671, LOC106317742, LOC106299797, LOC106315897, LOC106327330, LOC106338995, LOC106337398, LOC106319001, LOC106320402, LOC106335516,
LOC106336247, LOC106312378, LOC106314426, LOC106331985, LOC106335301, LOC106307714, LOC106314155, LOC106295743, LOC106332278, LOC106299595, LOC106305540, LOC106294430, LOC106312721, LOC106339791, LOC106300947, LOC106312249, LOC106296333, LOC106328758, LOC106327105, LOC106312438, LOC106319185, LOC106319610, LOC106326432, LOC106300931, LOC106294301,
LOC106306039, LOC106320321, LOC106300724, LOC106340410, LOC106303093, LOC106301743, LOC106311584, LOC106322634, LOC106339030, LOC106343991, LOC106297276, LOC106301046, LOC106315982, LOC106296064, LOC106330217, LOC106302931, LOC106319489, LOC106326596, LOC106313301, LOC106323527, LOC106317362, LOC106308822, LOC106329161, LOC106329315, LOC106296252,
LOC106311809, LOC106322843, LOC106323737, LOC106312812, LOC106324745, LOC106308427, LOC106301581, LOC106325630, LOC106336153, LOC106308319, LOC106292846, LOC106294463, LOC106316683, LOC106311769, LOC106329827, LOC106322590, LOC106318225, LOC106341348, LOC106329910, LOC106319212, LOC106333385, LOC106303308, LOC106326790, LOC106332192, LOC106306438,
LOC106295729, LOC106332140, LOC106306720, LOC106295725, LOC106342736, LOC106297356, LOC106327951, LOC106327108, LOC106300016, LOC106311062, LOC106344689, LOC106296855, LOC106344664, LOC106318559, LOC106293076, LOC106301430, LOC106333045, LOC106295699, LOC106305468, LOC106299105, LOC106309039, LOC106343074, LOC106342439, LOC106312483, LOC106292339,
LOC106324600, LOC106322974, LOC106294958, LOC106310016, LOC106329697, LOC106325478, LOC106295329, LOC106329285, LOC106307118, LOC106306541, LOC106328630, TRNAS-AGA, LOC106302227, LOC106305413, LOC106344280, LOC106293990, LOC106317773, LOC106339025, LOC106340993, LOC106303007, LOC106303730, LOC106319264, LOC106303705, LOC106296970, LOC106313381,
LOC106307865, LOC106331790, LOC106335977, LOC106294460, LOC106329677, LOC106319514, LOC106305400, LOC106334519, LOC106317913, LOC106302679, LOC106331388, LOC106296790, LOC106303183, LOC106335398, LOC106341451, LOC106330607, LOC106341486, LOC106325254, LOC106334130, LOC106332180, LOC106343097, LOC106302084, LOC106340187, LOC106297827, LOC106299740,
LOC106314089, LOC106311656, LOC106312089, LOC106313363, LOC106328011, LOC106318284, LOC106296602, LOC106302646, LOC106312079, LOC106343475, LOC106343982, LOC106315115, LOC106300319, LOC106308082, LOC106299685, LOC106342159, LOC106307166, LOC106326168, LOC106309540, LOC106324561, LOC106334075, LOC106324562, LOC106343249, LOC106308572, LOC106300305,
LOC106305611, LOC106292307, LOC106322442, LOC106308708, LOC106315020, LOC106338971, LOC106330946, LOC106342019, LOC106308618, LOC106335713, LOC106335676, LOC106342112, LOC106318714, LOC106305685, LOC106295356, LOC106323233, LOC106308157, LOC106293648, LOC106323912, LOC106340198, LOC106334655, LOC106300164, LOC106295718, LOC106322526, LOC106310342,
LOC106301631, LOC106342619, LOC106303772, LOC106338415, LOC106316876, LOC106304306, LOC106307579, LOC106292822, LOC106312325, LOC106319683, LOC106294419, LOC106295905, LOC106300462, LOC106337302, LOC106342951, LOC106320417, LOC106340652, LOC106303297, LOC106335304, LOC106334784, LOC106305515, LOC106302099, LOC106302432, LOC106306236, LOC106297254,
LOC106308123, LOC106336771, LOC106343679, LOC106333695, LOC106292196, LOC106303398, LOC106325417, LOC106341543, LOC106310024, LOC106298477, LOC106342498, LOC106332173, LOC106309934, LOC106297152, LOC106324066, LOC106343108, LOC106302292, LOC106298848, LOC106343707, LOC106293105, LOC106301987, LOC106305957, LOC106328825, LOC106297497, LOC106330949,
LOC106292720, LOC106292965, LOC106307505, LOC106334898, LOC106313756, LOC106322475, LOC106329445, LOC106307558, LOC106318354, LOC106337011, LOC106295427, LOC106322115, LOC106341865, LOC106300361, LOC106313704, LOC106321860, LOC106344006, LOC106318654, LOC106316433, LOC106309609, LOC106335397, LOC106302107, LOC106327995, LOC106310068, LOC106312683,
LOC106318013, LOC106301147, LOC106298155, LOC106335585, LOC106321020, LOC106337579, LOC106293958, LOC106327024, LOC106314819, LOC106304251, LOC106295569, LOC106342673, LOC106306324, LOC106293388, LOC106336097, LOC106336913, LOC106316459, LOC106299467, LOC106301591, LOC106319554, LOC106317987, LOC106318521, LOC106325364, LOC106318189, LOC106318276,
LOC106338655, LOC106307165, LOC106341965, LOC106306605, TRNAM-CAU, LOC106324773, LOC106327458, LOC106294629, LOC106295663, LOC106320560, LOC106321192, LOC106334848, LOC106297547, LOC106340175, LOC106338278, LOC106337790, LOC106328460, LOC106338644, LOC106317556, LOC106328850, LOC106317183, LOC106332951, LOC106303733, LOC106308635, LOC106325768,
LOC106301236, LOC106306321, LOC106310073, LOC106331083, LOC106343641, LOC106302552, LOC106292885, LOC106336410, LOC106297161, LOC106317499, LOC106312498, LOC106306151, LOC106315977, LOC106306588, LOC106329870, LOC106308726, LOC106325522, LOC106307925, LOC106299758, LOC106302726, LOC106292744, LOC106298352, LOC106308256, LOC106336016, LOC106325988,
LOC106328308, LOC106305799, LOC106319022, LOC106305912, LOC106309920, LOC106344878, LOC106299040, LOC106308060, LOC106325549, LOC106302991, LOC106318791, LOC106298620, LOC106344592, LOC106304259, LOC106321471, LOC106313321, LOC106308110, LOC106312891, LOC106299013, LOC106322778, LOC106305883, LOC106306584, LOC106302523, LOC106314015, LOC106319770,
LOC106310731, LOC106319027, LOC106295360, LOC106300208, LOC106344830, LOC106309656, LOC106293034, LOC106302392, LOC106312637, LOC106292306, LOC106307810, LOC106342594, LOC106317085, LOC106296145, LOC106327392, LOC106328027, LOC106293721, LOC106301231, LOC106335672, LOC106295835, LOC106333502, LOC106303512, LOC106312151, LOC106319367, LOC106343087,
LOC106296427, LOC106340150, LOC106344913, LOC106313975, LOC106327351, LOC106318072, LOC106323619, LOC106336724, LOC106310156, LOC106304032, LOC106306198, LOC106329923, LOC106328593, LOC106303306, LOC106333760, LOC106294565, LOC106317602, LOC106330568, LOC106328863, LOC106309239, LOC106315809, LOC106340936, LOC106299702, LOC106335932, LOC106307256,
LOC106297677, LOC106307317, LOC106332617, LOC106298407, LOC106334151, LOC106332858, LOC106310994, LOC106307016, LOC106326722, LOC106336911, LOC106340012, LOC106314111, LOC106312666, LOC106314172, LOC106344961, LOC106292208, LOC106320844, LOC106314602, LOC106315952, LOC106317692, LOC106318516, LOC106339484, LOC106298074, LOC106319385, LOC106341844,
LOC106335261, LOC106304186, LOC106302539, LOC106330954, LOC106312727, LOC106309899, LOC106317074, LOC106310296, LOC106304583, LOC106302864, LOC106343435, LOC106303356, LOC106336055, LOC106321106, LOC106296965, LOC106316735, LOC106314108, LOC106341420, LOC106319266, LOC106329613, LOC106295072, LOC106294592, LOC106332608, LOC106345121, LOC106318681,
LOC106305796, LOC106328283, LOC106320910, LOC106296934, LOC106310019, LOC106319819, LOC106297608, LOC106293463, LOC106343138, LOC106312815, LOC106292217, LOC106328780, LOC106301441, LOC106305082, LOC106325337, LOC106295283, LOC106332545, LOC106344882, LOC106298537, LOC106308722, LOC106329329, LOC106306293, LOC106337055, LOC106341441, LOC106316713,
LOC106344640, LOC106300908, LOC106331089, LOC106331264, LOC106311286, LOC106307903, LOC106292165, LOC106308940, LOC106297036, LOC106310872, LOC106316564, LOC106305424, LOC106332674, LOC106305257, LOC106296895, LOC106340200, LOC106304408, LOC106342047, LOC106298318, LOC106320386, LOC106294870, LOC106301720, LOC106323047, LOC106312194, LOC106293185,
LOC106317067, LOC106308046, LOC106311205, LOC106331887, LOC106300457, LOC106292878, LOC106293274, LOC106335114, LOC106334590, LOC106300871, LOC106327512, LOC106339420, LOC106295387, LOC106296548, LOC106318965, LOC106310208, LOC106296881, LOC106311936, LOC106316069, LOC106333291, LOC106298056, LOC106293211, LOC106318214, LOC106314870, LOC106304665,
LOC106301985, LOC106312942, LOC106300465, LOC106334126, LOC106307832, LOC106293410, LOC106334697, LOC106318677, LOC106312745, LOC106335949, LOC106301229, LOC106308645, LOC106312284, LOC106331823, LOC106324752, LOC106343368, LOC106319433, LOC106302306, LOC106292629, LOC106306571, LOC106338917, LOC106333264, LOC106328846, LOC106297854, LOC106337797,
LOC106338158, LOC106296077, LOC106311907, LOC106319485, LOC106314392, LOC106317590, LOC106306203, LOC106343921, LOC106292211, LOC106313146, LOC106320247, LOC106332593, LOC106307503, LOC106309768, LOC106329381, LOC106331769, LOC106335777, LOC106300096, LOC106342105, LOC106296662, LOC106317818, LOC106308073, LOC106294543, LOC106295433, LOC106333961,
LOC106300185, LOC106301865, LOC106327224, LOC106318118, LOC106311267, LOC106306804, LOC106344185, LOC106323413, LOC106310790, LOC106324021, LOC106293411, LOC106294839, LOC106317126, LOC106300684, LOC106317743, LOC106320975, LOC106341708, LOC106322692, LOC106336036, LOC106293550, LOC106307253, LOC106305029, LOC106340343, LOC106297792, LOC106331839,
LOC106307853, LOC106344543, LOC106333658, LOC106292781, LOC106318350, LOC106319861, LOC106341182, LOC106315569, LOC106342016, LOC106316841, LOC106306457, LOC106338092, LOC106319877, LOC106300507, LOC106333941, LOC106317343, LOC106312037, LOC106302098, LOC106309579, LOC106322746, LOC106342058, LOC106298298, LOC106309677, LOC106336838, LOC106328563,
LOC106328218, LOC106310379, LOC106329297, LOC106301891, LOC106341262, LOC106324412, LOC106302971, LOC106335644, LOC106296489, LOC106306508, LOC106309278, TRNAE-UUC, LOC106313239, LOC106324249, LOC106298469, LOC106333034, LOC106339283, LOC106297164, LOC106309911, LOC106337792, LOC106332646, LOC106318746, LOC106293522, LOC106336315, LOC106342869,
LOC106322510, LOC106317340, LOC106320483, LOC106309477, LOC106330046, LOC106323129, LOC106329853, LOC106311290, LOC106342965, LOC106316536, LOC106341197, LOC106309792, LOC106312817, LOC106324247, LOC106321432, LOC106293917, LOC106330935, LOC106297132, LOC106328914, LOC106316954, LOC106300282, LOC106344127, LOC106324173, LOC106330298, LOC106298527,
LOC106343591, LOC106309106, LOC106336919, LOC106327465, LOC106313624, LOC106304943, LOC106336266, LOC106309187, LOC106321224, LOC106310742, LOC106296863, LOC106309995, LOC106316716, LOC106315365, LOC106312414, LOC106328406, LOC106304220, LOC106335309, LOC106315335, LOC106318418, LOC106306815, LOC106338807, LOC106306595, LOC106294970, LOC106333401,
LOC106331538, LOC106318595, LOC106343220, LOC106324453, LOC106345072, LOC106295412, LOC106319464, LOC106343976, LOC106330990, LOC106335150, LOC106334686, TRNAL-CAA, LOC106305915, LOC106321563, LOC106341894, LOC106331768, LOC106330461, LOC106323164, LOC106343715, LOC106319210, LOC106301897, LOC106341343, LOC106292856, LOC106314608, LOC106332755,
LOC106312671, LOC106318239, LOC106298879, LOC106325026, LOC106312612, LOC106298773, LOC106337621, LOC106312534, LOC106296559, LOC106318750, LOC106317342, LOC106322995, LOC106300912, LOC106308148, LOC106317422, LOC106336610, LOC106297012, LOC106325662, LOC106299712, LOC106338695, LOC106296268, LOC106328383, LOC106309014, LOC106312927, LOC106328518,
LOC106303207, LOC106337967, LOC106304190, LOC106302314, LOC106313458, LOC106292462, LOC106321497, LOC106334276, LOC106340298, LOC106323244, LOC106308258, LOC106328242, LOC106296577, LOC106327681, LOC106342691, LOC106322555, LOC106338837, LOC106327371, LOC106297510, LOC106302554, LOC106294401, LOC106338170, LOC106336232, LOC106328484, LOC106329731,
LOC106340306, LOC106321423, LOC106326402, LOC106319794, LOC106327523, LOC106308176, LOC106293725, LOC106303014, LOC106330889, LOC106338301, LOC106324603, LOC106304151, LOC106302926, LOC106318231, LOC106329263, LOC106329325, LOC106302538, LOC106323688, LOC106307957, LOC106307301, LOC106317394, LOC106330937, LOC106298505, LOC106317935, LOC106311890,
LOC106312394, LOC106320063, LOC106318880, LOC106309416, LOC106332083, LOC106336010, LOC106314652, LOC106294479, LOC106314637, LOC106343171, LOC106319618, LOC106316631, LOC106337720, LOC106335785, LOC106341723, LOC106315773, LOC106308349, LOC106323488, LOC106345083, TRNAH-GUG, LOC106327222, LOC106302011, LOC106312225, LOC106330974, LOC106340038,
LOC106308527, LOC106317722, LOC106322423, LOC106321012, LOC106303872, LOC106331917, LOC106305989, LOC106304004, LOC106309008, LOC106299175, LOC106319024, LOC106310558, LOC106321873, LOC106337111, LOC106298401, LOC106311629, LOC106320363, LOC106342751, LOC106309798, LOC106325429, LOC106312300, LOC106341296, LOC106344840, LOC106300561, LOC106298085
